Organism: Candidatus Riesia pediculischaeffi. Proteins placed by automatic annotation (unreviewed entries).

Sub-pathway: S-adenosyl-L-methionine from L-methionine
Step 1 of 1: methionine adenosyltransferase (EC 2.5.1.6). Genes: metK (AOQ87_00485, A0A1V0HK32)
  L-methionine + ATP + H2O = S-adenosyl-L-methionine + phosphate + diphosphate [RHEA:21080]

Pathway: S-adenosyl-L-methionine biosynthesis (amino-acid biosynthesis) in Candidatus Riesia pediculischaeffi.
